Organism: Marinobacter vulgaris. Proteins placed by automatic annotation (unreviewed entries).

Member: tRNA (guanine(46)-N(7))-methyltransferase (EC 2.1.1.33). Genes: trmB (DIT71_16515, A0A2V3ZEX3)
  guanosine(46) in tRNA + S-adenosyl-L-methionine = N(7)-methylguanosine(46) in tRNA + S-adenosyl-L-homocysteine [RHEA:42708]

Pathway: N(7)-methylguanine-tRNA biosynthesis (trna modification) in Marinobacter vulgaris.
